EMBL GEMs Runella zeae DSM 19591: genome-scale metabolic model of Runella zeae DSM 19591
Built automatically with CarveMe from the RefSeq genome (Machado et al. 2018, PMID 30192979).

The model has 1655 reactions, 1201 metabolites and 755 genes. Metabolites by compartment: cytosol 853, periplasm 185, extracellular space 163.
The model file names no subsystems; reactions are grouped by the subsystem or pathway that their identifiers have in BiGG, VMH, KEGG or MetaCyc, so a group may be only a fragment of its pathway.

Subsystems (reactions, genes):
- Exchange and demand reactions: 163, 0
- Cofactor and Prosthetic Group Biosynthesis: 124, 101
- Glycerophospholipid metabolism: 121, 18
- Cell Envelope Biosynthesis: 111, 46
- Alternate Carbon Metabolism: 103, 89
- Transport, Inner Membrane: 89, 37
- Nucleotide Salvage Pathway: 85, 45
- Transport, Outer Membrane Porin: 74, 4
- Lipopolysaccharide Biosynthesis / Recycling: 72, 28
- Transport: 51, 33
- Membrane Lipid Metabolism: 50, 27
- Transport, extracellular: 40, 23
- Inorganic Ion Transport and Metabolism: 28, 15
- Murein Recycling: 27, 16
- Arginine and proline metabolism: 23, 21
- Purine and Pyrimidine Biosynthesis: 23, 22
- Tyrosine, Tryptophan, and Phenylalanine Metabolism: 20, 24
- Methionine Metabolism: 19, 15
- Glycolysis / Gluconeogenesis: 19, 24
- Valine, leucine, and isoleucine metabolism: 17, 16
- Lysine metabolism: 16, 8
- Transport, Outer Membrane: 16, 7
- Reactions with no subsystem: 15, 12
- Murein Biosynthesis: 13, 8
- Folate Metabolism: 13, 12
- Oxidative Phosphorylation: 13, 20
- Citric Acid Cycle: 12, 15
- Cysteine Metabolism: 12, 16
- Threonine and Lysine Metabolism: 12, 16
- Pentose phosphate pathway: 12, 15
- Histidine metabolism: 11, 10
- Amino acids and related molecules: 11, 6
- Nitrogen metabolism: 10, 6
- Alanine and Aspartate Metabolism: 9, 12
- Carbohydrates and related molecules: 9, 7
- Glycine and Serine Metabolism: 9, 14
- Lipids: 7, 7
- Pyruvate metabolism: 7, 8
- Amino Acid Metabolism: 6, 5
- Glutamate metabolism: 6, 8
- NAD Metabolism: 6, 5
- Tyrosine metabolism: 5, 4
- 4 hydroxyphenylacetate catabolism: 5, 2
- Valine, leucine and isoleucine degradation: 5, 2
- Fatty Acid Metabolism: 5, 1
- Anaplerotic Reactions: 5, 6
- Nucleotides and nucleic acids: 4, 4
- Sulfur metabolism: 4, 4
- Methylglyoxal Metabolism: 4, 5
- Starch and sucrose metabolism: 4, 5
- Energy Metabolism: 4, 4
- Central Metabolism: 4, 8
- Xylan Metabolism: 4, 4
- Glycolysis: 3, 3
- Riboflavin metabolism: 3, 3
- Vitamins and Cofactor Biosynthesis: 3, 3
- Lysine biosynthesis: 3, 2
- Nucleotide Metabolism: 3, 3
- TCA cycle: 3, 5
- Other Amino Acid Metabolism: 3, 4
- Pyrimidine metabolism: 3, 2
- Folate biosynthesis: 3, 4
- Glyoxylate and dicarboxylate metabolism: 3, 4
- Glycine, serine, alanine, and threonine metabolism: 3, 2
- Fatty acid synthesis: 3, 2
- Mannan Metabolism: 3, 1
- Aromatic Compound degradation: 3, 1
- Coenzymes and prosthetic groups: 3, 2
- Fatty Acid Degradation: 2, 3
- Propanoate metabolism: 2, 4
- Nucleotides: 2, 3
- Glycerolipid metabolism: 2, 4
- Redox Metabolism: 2, 2
- Butanoate metabolism: 2, 3
- Membrane bioenergetics: 2, 1
- Purine metabolism: 2, 1
- Terpenoid backbone biosynthesis: 2, 1
- Polyprenyl Metabolism: 2, 1
- Fatty acid activation: 2, 1
- Putative Transporters: 2, 0
- Glucan Metabolism: 2, 2
- Glutathione metabolism: 2, 2
- Biomass and maintenance functions: 2, 3
- Gluconeogenesis: 2, 2
- Respiration: 2, 2
- Fructose and mannose metabolism: 2, 3
- Glycogen and sucrose metabolism: 2, 1
- Ubiquinone and other terpenoid-quinone biosynthesis: 1, 1
- Urea cycle and metabolism of amino groups: 1, 1
- IMP Biosynthesis: 1, 2
- Starch metabolism: 1, 1
- Phenylalanine, tyrosine and tryptophan biosynthesis: 1, 2
- Glycine, serine and threonine metabolism: 1, 1
- Transport, ABC system: 1, 0
- Alternate Carbon and Nitrogen source, Amines and Polyamines Metabolism: 1, 1
- UTP/CTP de novo Synthesis: 1, 1
- Tetrahydrobiopterin: 1, 1
- Methane metabolism: 1, 2
- Photosynthesis: 1, 0
- Galactose metabolism: 1, 0
- Membrane Metabolism: 1, 0
- Glyoxylate Metabolism: 1, 1
- Glycogen Metabolism: 1, 1
- Calvin cycle/Pentose phosphate pathway: 1, 1
- Citrate cycle (TCA cycle): 1, 1
- Fatty acid elongation: 1, 2
- Respiratory chain: 1, 1
- Laminarine Metabolism: 1, 1
- 1 2 Propanediol Catabolism: 1, 0
- Other: 1, 0
- Nitrite metabolism: 1, 1
- Arabinogalactan biosynthesis: 1, 1
- Aromatic Acid Breakdown: 1, 1
- Homogentisate Pathway: 1, 1
- Vitamin B6 metabolism: 1, 1
- Pyridoxine Metabolism: 1, 1
- Alternate Carbon source: 1, 0
- Pentose and glucuronate interconversions: 1, 0
- Secondary transporters: 1, 1
- Cofactor Metabolism: 1, 1
- Alanine, aspartate and glutamate metabolism: 1, 1
- Cofactor and Prosthetic Group Metabolism: 1, 3

Biomass reaction Biomass reaction: 0.000215957 10-Formyltetrahydrofolate + 0.497466 L-Alanine + 0.000215957 S-Adenosyl-L-methionine + 0.286451 L-Arginine + 0.233442 L-Asparagine + 0.233442 L-Aspartate + 52.4155 ATP + 0.00504062 Calcium + 0.00504062 Chloride + 0.000557809 Coenzyme A + 9.68419e-05 Co2+ + 0.129292 CTP + 0.000686609 Cu2+ + 0.0886878 L-Cysteine + 0.0253397 DATP + 0.0261638 DCTP + 0.0261638 DGTP + 0.0253397 DTTP + 0.000215957 Flavin adenine dinucleotide oxidized + 0.00650293 Fe2+ + 0.00756142 Fe3+ + 0.254849 L-Glutamine + 0.254849 L-Glutamate + 0.59329 Glycine + 0.208303 GTP + 47.0666 H2O + 0.0917461 L-Histidine + 0.281354 L-Isoleucine + 0.189029 Potassium + 0.436303 L-Leucine + 0.332324 L-Lysine + 0.148832 L-Methionine + 0.00840103 Magnesium + 0.000215957 5,10-Methylenetetrahydrofolate + 0.000669178 Mn2+ + 9.68419e-05 Menaquinol 8 + 0.00177318 Nicotinamide adenine dinucleotide + 0.000432883 Nicotinamide adenine dinucleotide phosphate + 0.179414 L-Phenylalanine + 0.214074 L-Proline + 0.000215957 Pyridoxal 5'-phosphate + 0.000215957 Riboflavin + 0.208977 L-Serine + 0.004201 Sulfate + 0.000215957 5,6,7,8-Tetrahydrofolate + 0.000215957 Thiamine diphosphate + 0.245675 L-Threonine + 0.0550478 L-Tryptophan + 0.133541 L-Tyrosine + 0.0968419 Undecaprenyl-diphospho-N-acetylmuramoyl-(N-acetylglucosamine)-L-ala-D-glu-meso-2,6-diaminopimeloyl-D-ala-D-ala + 0.139553 UTP + 0.409798 L-Valine + 0.000330231 Zinc => 52.2462 ADP + 52.2462 H+ + 52.242 Phosphate + 0.749462 Diphosphate